# Protein translocation > chloroplast > outer envelope TOC translocation system > translocation channel (Toc75-III)

Organism: Avicennia marina
Source: MapMan bin assignment (PLAZA 5.0)

Genes assigned to this bin (1):
- MSTRG.21224

Identifier: 23.1.2.1
Parent bin: Protein translocation > chloroplast > outer envelope TOC translocation system
